One subsystem of AGORA2 Lachnospiraceae nov ERR1022353, a genome-scale metabolic model of Lachnospiraceae nov ERR1022353, version 2.01: 14 reactions and 8 genes.
Reactions are grouped by the subsystem they have in other AGORA2 strains.

1. 1-deoxy-D-xylulose 5-phosphate synthase, EC 4.1.3.37
   Glyceraldehyde 3-phosphate + H+ + Pyruvate → CO2 + 1-deoxy-D-xylulose 5-phosphate  (cytoplasm)
   Genes: ERR1022353.contigs.RAST.CDS.1038
   MetaNetX MNXR55306

2. 1-deoxy-D-xylulose reductoisomerase, reversible, EC 1.1.1.267
   1-deoxy-D-xylulose 5-phosphate + H+ + NADPH ⇌ 2-C-methyl-D-erythritol 4-phosphate + NADP+  (cytoplasm)
   Genes: ERR1022353.contigs.RAST.CDS.4125
   MetaNetX MNXR1818

3. 2-C-methyl-D-erythritol 4-phosphate cytidylyltransferase, EC 2.7.7.60
   2-C-methyl-D-erythritol 4-phosphate + CTP + H+ → 4-(cytidine 5-diphospho)-2-C-methyl-D-erythritol + Diphosphate  (cytoplasm)
   Genes: ERR1022353.contigs.RAST.CDS.352
   MetaNetX MNXR69431

4. 4-(cytidine 5-diphospho)-2-C-methyl-D-erythritol kinase, EC 2.7.1.148
   4-(cytidine 5-diphospho)-2-C-methyl-D-erythritol + ATP → 2-phospho-4-(cytidine 5-diphospho)-2-C-methyl-D-erythritol + ADP + H+  (cytoplasm)
   Genes: ERR1022353.contigs.RAST.CDS.4907
   MetaNetX MNXR1102

5. 2-C-methyl-D-erythritol 2,4-cyclodiphosphate synthase, EC 4.6.1.12
   2-phospho-4-(cytidine 5-diphospho)-2-C-methyl-D-erythritol → 2-C-methyl-D-erythritol 2,4-cyclodiphosphate + CMP  (cytoplasm)
   Genes: ERR1022353.contigs.RAST.CDS.3245
   MetaNetX MNXR3474

6. 2C-methyl-D-erythritol 2,4 cyclodiphosphate dehydratase, EC 1.17.7.1
   2-C-methyl-D-erythritol 2,4-cyclodiphosphate + NADH → 1-hydroxy-2-methyl-2-(E)-butenyl 4-diphosphate + H2O + NAD+  (cytoplasm)
   Genes: ERR1022353.contigs.RAST.CDS.4123
   MetaNetX MNXR55700

7. 1-hydroxy-2-methyl-2-(E)-butenyl 4-diphosphate reductase (dmpp), EC 1.17.1.2
   1-hydroxy-2-methyl-2-(E)-butenyl 4-diphosphate + H+ + NADH → Dimethylallyl diphosphate + H2O + NAD+  (cytoplasm)
   Genes: ERR1022353.contigs.RAST.CDS.1966
   MetaNetX MNXR68731

8. 4-hydroxy-3-methylbut-2-enyl diphosphate reductase (NADP), reversible, EC 1.17.1.2
   1-hydroxy-2-methyl-2-(E)-butenyl 4-diphosphate + H+ + NADPH ⇌ Dimethylallyl diphosphate + H2O + NADP+  (cytoplasm)
   Genes: ERR1022353.contigs.RAST.CDS.1966
   MetaNetX MNXR71767

9. 1-hydroxy-2-methyl-2-(E)-butenyl 4-diphosphate reductase (ipdp), EC 1.17.1.2
   1-hydroxy-2-methyl-2-(E)-butenyl 4-diphosphate + H+ + NADH → H2O + Isopentenyl diphosphate + NAD+  (cytoplasm)
   Genes: ERR1022353.contigs.RAST.CDS.1966
   MetaNetX MNXR55660

10. geranylgeranyltranstransferase, EC 2.5.1.81
   2-trans,6-trans,10-trans-geranylgeranyl diphosphate(3-) + Isopentenyl diphosphate → all-trans-Pentaprenyl diphosphate + Diphosphate  (cytoplasm)
   Genes: ERR1022353.contigs.RAST.CDS.2757
   MetaNetX MNXR71442

11. trans-pentaprenyltranstransferase, EC 2.5.1.90
   Isopentenyl diphosphate + all-trans-Pentaprenyl diphosphate → all-trans-Hexaprenyl diphosphate + Diphosphate  (cytoplasm)
   Genes: ERR1022353.contigs.RAST.CDS.2757
   MetaNetX MNXR74519

12. trans-hexaprenyltranstransferase, EC 2.5.1.30
   all-trans-Hexaprenyl diphosphate + Isopentenyl diphosphate → all-trans-Heptaprenyl diphosphate + Diphosphate  (cytoplasm)
   Genes: unknown gene and ERR1022353.contigs.RAST.CDS.2757
   MetaNetX MNXR69238

13. all-trans-Heptaprenyltransferase, EC 2.5.1.90
   all-trans-Heptaprenyl diphosphate + Isopentenyl diphosphate → all-trans-Octaprenyl diphosphate + Diphosphate  (cytoplasm)
   MetaNetX MNXR74518

14. isopentenyl-diphosphateNAD(P)+ oxidoreductase, EC 1.17.1.2
   1-hydroxy-2-methyl-2-(E)-butenyl 4-diphosphate + H+ + NADPH → H2O + Isopentenyl diphosphate + NADP+  (cytoplasm)
   Genes: ERR1022353.contigs.RAST.CDS.1966
   MetaNetX MNXR57060

Genes: ERR1022353.contigs.RAST.CDS.4907, ERR1022353.contigs.RAST.CDS.1966, ERR1022353.contigs.RAST.CDS.4125, ERR1022353.contigs.RAST.CDS.1038, ERR1022353.contigs.RAST.CDS.2757, ERR1022353.contigs.RAST.CDS.4123, ERR1022353.contigs.RAST.CDS.3245, ERR1022353.contigs.RAST.CDS.352

Subsystem: Terpenoid backbone biosynthesis